L-threonine degradation via oxydo-reductase pathway in Fuscovulum blasticum DSM 2131

Class: Amino-acid degradation. Proteins placed by automatic annotation (unreviewed entries).

Sub-pathway: glycine from L-threonine
Step 2 of 2: glycine C-acetyltransferase (EC 2.3.1.29). Genes: kbl (C5F44_14625, A0A2T4J5Y3)
  glycine + acetyl-CoA = (2S)-2-amino-3-oxobutanoate + CoA [RHEA:20736]
